Type VIII secretion system in Yokenella regensburgei W13

Genome GCF_012109195.1 (Gammaproteobacteria); 4 of 4 orthologous groups present.

- CsgA, Curli fimbriae curlin subunit, CsgA/CsgB family (COG6058): HEC60_RS02565 (WP_006819423.1, 151 aa)
- CsgC, Type VIII secretion (curli biogenesis) periplasmic factor CsgC (COG6059): HEC60_RS02575 (WP_006819425.1, 109 aa)
- CsgE, Type VIII secretion (curli biogenesis) periplasmic component CsgE (COG6060): HEC60_RS02555 (WP_006819420.1, 129 aa)
- CsgF, Type VIII secretion (curli biogenesis) assembly factor CsgF (COG6061): HEC60_RS02550 (WP_006819419.1, 137 aa)
